Heme biosynthesis in Allomuricauda ruestringensis DSM 13258

Genome GCF_000224085.1 (Bacteroidota); 12 of 14 orthologous groups present.

- GlnS, Glutamyl-tRNA synthetase (COG0008; EC 6.1.1.17): MURRU_RS06515 (WP_014032646.1, 561 aa), MURRU_RS06540 (WP_014032652.1, 498 aa)
  tRNA(Glu) + L-glutamate + ATP = L-glutamyl-tRNA(Glu) + AMP + diphosphate
- HemA, Glutamyl-tRNA reductase (COG0373; EC 1.2.1.70): MURRU_RS07325 (WP_014032813.1, 418 aa)
  (S)-4-amino-5-oxopentanoate + tRNA(Glu) + NADP(+) = L-glutamyl-tRNA(Glu) + NADPH + H(+)
- HemL, Glutamate-1-semialdehyde aminotransferase (COG0001; EC 5.4.3.8): MURRU_RS03965 (WP_014032131.1, 425 aa)
  (S)-4-amino-5-oxopentanoate = 5-aminolevulinate
- HemB, Delta-aminolevulinic acid dehydratase (porphobilinogen synthase) (COG0113; EC 4.2.1.24): MURRU_RS07280 (WP_014032804.1, 329 aa)
  2 5-aminolevulinate = porphobilinogen + 2 H2O + H(+)
- HemC, Porphobilinogen deaminase (COG0181; EC 2.5.1.61): MURRU_RS07320 (WP_014032812.1, 308 aa)
  4 porphobilinogen + H2O = hydroxymethylbilane + 4 NH4(+)
- HemD, Uroporphyrinogen-III synthase (COG1587; EC 4.2.1.75): MURRU_RS04935 (WP_014032326.1, 247 aa), MURRU_RS07315 (WP_014032811.1, 219 aa)
  hydroxymethylbilane = uroporphyrinogen III + H2O
- HemE, Uroporphyrinogen-III decarboxylase (COG0407; EC 4.1.1.37): MURRU_RS07310 (WP_014032810.1, 341 aa)
  uroporphyrinogen III + 4 H(+) = coproporphyrinogen III + 4 CO2
- HemF, Coproporphyrinogen III oxidase, oxygen-dependent (COG0408; EC 1.3.3.3): MURRU_RS07300 (WP_014032808.1, 300 aa)
  coproporphyrinogen III + O2 + 2 H(+) = protoporphyrinogen IX + 2 CO2 + 2 H2O
- HemN, Coproporphyrinogen III oxidase, SAM-dependent (COG0635; EC 1.3.98.3): MURRU_RS08535 (WP_014033059.1, 382 aa), MURRU_RS08775 (WP_041801421.1, 452 aa)
  coproporphyrinogen III + 2 S-adenosyl-L-methionine = protoporphyrinogen IX + 2 5'-deoxyadenosine + 2 L-methionine + 2 CO2
- HemJ, Protoporphyrinogen oxidase HemJ (COG1981; EC 1.3.99.-): MURRU_RS06960 (WP_014032738.1, 181 aa)
- HemH, Protoheme ferro-lyase (ferrochelatase) (COG0276; EC 4.99.1.1): MURRU_RS07350 (WP_041801863.1, 348 aa)
- CysG2, Siroheme synthase (precorrin-2 oxidase/ferrochelatase domain) (COG1648; EC 1.3.1.76): MURRU_RS08245 (WP_014033002.1, 193 aa)
  precorrin-2 + NAD(+) = sirohydrochlorin + NADH + 2 H(+)
Not found in this genome: FldA (COG0716), HemY (COG1232)
